Oxidative phosphorylation in Cellulosimicrobium protaetiae

Class: Energy metabolism. Proteins placed by automatic annotation (unreviewed entries).

Member: cytochrome-c oxidase (EC 7.1.1.9). Genes: ctaD (FIC82_010430, A0A6M5UD90)
  4 Fe(II)-[cytochrome c] + O2 + 8 H(+)(in) = 4 Fe(III)-[cytochrome c] + 2 H2O + 4 H(+)(out) [RHEA:11436]
